Protein lipoylation via endogenous pathway in Bipolaris sorokiniana ND90Pr

Class: Protein modification. Proteins placed by automatic annotation (unreviewed entries).

Sub-pathway: protein N(6)-(lipoyl)lysine from octanoyl-[acyl-carrier-protein]
Step 1 of 2: lipoyl(octanoyl) transferase (EC 2.3.1.181). Genes: COCSADRAFT_35636 (M2T8M2)
  octanoyl-[ACP] + L-lysyl-[protein] = N(6)-octanoyl-L-lysyl-[protein] + holo-[ACP] + H(+) [RHEA:17665]
Step 2 of 2: lipoyl synthase (EC 2.8.1.8). Genes: COCSADRAFT_189191 (M2T7Z8)
  [[Fe-S] cluster scaffold protein carrying a second [4Fe-4S](2+) cluster] + N(6)-octanoyl-L-lysyl-[protein] + 2 oxidized [2Fe-2S]-[ferredoxin] + 2 S-adenosyl-L-methionine + 4 H(+) = [[Fe-S] cluster scaffold protein] + N(6)-[(R)-dihydrolipoyl]-L-lysyl-[protein] + 4 Fe(3+) + 2 hydrogen sulfide + 2 5'-deoxyadenosine + 2 L-methionine + 2 reduced [2Fe-2S]-[ferredoxin] [RHEA:16585]
